# Starch and sucrose metabolism - Desulfosarcina variabilis
KEGG pathway dvr00500
Organism: Desulfosarcina variabilis (Prokaryotes > Bacteria > Thermodesulfobacteriota > Desulfosarcina)
The steps and any description are KEGG's general ones. This genome's genes are matched to them by orthology.
Only part of this genome's gene assignments is listed here.
Class: Metabolism > Carbohydrate metabolism

Glycogen biosynthesis, glucose-1P => glycogen/starch (module M00854, complete in this genome)
1. D-Glucose 1-phosphate => UDP-glucose. Reaction R00289.
2. UDP-glucose => Amylose. Reaction R00292.
3. From the substrate of step 1: D-Glucose 1-phosphate => ADP-glucose. ATP + D-Glucose 1-phosphate <=> Diphosphate + ADP-glucose (R00948, EC 2.7.7.27). Catalysed by glucose-1-phosphate adenylyltransferase: Dvar_76610.
4. ADP-glucose => Amylose. ADP-glucose + Amylose <=> ADP + Amylose (R02421, EC 2.4.1.21). Catalysed by starch synthase: Dvar_26540.
5. Amylose <=> Starch (R02110, EC 2.4.1.18). Catalysed by 1,4-alpha-glucan branching enzyme: Dvar_77420.

Further reactions
  Starch => D-Glucose 1-phosphate. Starch + Orthophosphate <=> Amylose + D-Glucose 1-phosphate (R02111, EC 2.4.1.1). Catalysed by glycogen phosphorylase: Dvar_07450; 4-alpha-glucanotransferase: Dvar_78190.
  D-Glucose 1-phosphate => CDP-glucose. CTP + D-Glucose 1-phosphate <=> Diphosphate + CDP-glucose (R00956, EC 2.7.7.33). Catalysed by glucose-1-phosphate cytidylyltransferase: Dvar_71770.
  Maltose => D-Glucose + Amylose. Amylose + n D-Glucose <=> n Maltose (R05196, EC 2.4.1.25). Catalysed by 4-alpha-glucanotransferase: Dvar_78190.
  D-Fructose => D-Fructose 6-phosphate. ATP + D-Fructose <=> ADP + D-Fructose 6-phosphate (R00760, EC 2.7.1.4). Catalysed by fructokinase: Dvar_37190, Dvar_55030.

Modules complete in this genome
  Glycogen biosynthesis, glucose-1P => glycogen/starch (M00854)
